One subsystem of EMBL GEMs Jeotgalicoccus halophilus CGMCC 1 8911, a genome-scale metabolic model of Jeotgalicoccus halophilus CGMCC 1 8911: 95 reactions and 14 genes.
The model file names no subsystems; reactions are grouped by the subsystem or pathway that their identifiers have in BiGG, VMH, KEGG or MetaCyc, so a group may be only a fragment of its pathway.

reaction | equation | compartment | EC | gene rule | PMID
Acyl-(acyl carrier protein):phosphate acyltransferase (C12:0) | Dodecanoyl-ACP (n-C12:0ACP) + H+ + Phosphate => Acyl carrier protein + Dodecanoly-phosphate (n-C12:0) | cytosol | - | WP_092595337.1 | -
Acyl-phosphate:glycerol-3-phosphate acyltransferase (C12:0) | Dodecanoly-phosphate (n-C12:0) + Glycerol 3-phosphate => 1-dodecanoyl-sn-glycerol 3-phosphate + H+ + Phosphate | cytosol | - | WP_092594858.1 | -
1-tetradecanoyl-sn-glycerol 3-phosphate O-acyltransferase (n-C12:0) | 1-dodecanoyl-sn-glycerol 3-phosphate + Dodecanoyl-ACP (n-C12:0ACP) => Acyl carrier protein + 1,2-didodecanoyl-sn-glycerol 3-phosphate | cytosol | 2.3.1.51 | - | -
CDP-diacylglycerol synthetase (n-C12:0) | CTP + H+ + 1,2-didodecanoyl-sn-glycerol 3-phosphate => CDP-1,2-didodecanoylglycerol + Diphosphate | cytosol | 2.7.7.41 | WP_092594983.1 or WP_092596519.1 | -
CDP-Diacylglycerol pyrophostatase (n-C12:0) | CDP-1,2-didodecanoylglycerol + H2O => CMP + 2 H+ + 1,2-didodecanoyl-sn-glycerol 3-phosphate | cytosol | 3.6.1.26 | - | -
Phosphatidate phosphatase (n-C12:0) | H2O + 1,2-didodecanoyl-sn-glycerol 3-phosphate => 1,2-Diacyl-sn-glycerol (didodecanoyl, n-C12:0) + Phosphate | cytosol | - | - | -
Diacylglycerol kinase (n-C12:0) | 1,2-Diacyl-sn-glycerol (didodecanoyl, n-C12:0) + ATP => ADP + H+ + 1,2-didodecanoyl-sn-glycerol 3-phosphate | cytosol | - | WP_092596352.1 | -
Acyl-(acyl carrier protein):phosphate acyltransferase (C14:0) | H+ + Myristoyl-ACP (n-C14:0ACP) + Phosphate => Acyl carrier protein + Tetradecanoyl-phosphate (n-C14:0) | cytosol | - | WP_092595337.1 | -
Acyl-phosphate:glycerol-3-phosphate acyltransferase (C14:0) | Glycerol 3-phosphate + Tetradecanoyl-phosphate (n-C14:0) => 1-tetradecanoyl-sn-glycerol 3-phosphate + H+ + Phosphate | cytosol | - | WP_092594858.1 | -
1-tetradecanoyl-sn-glycerol 3-phosphate O-acyltransferase (n-C14:0) | 1-tetradecanoyl-sn-glycerol 3-phosphate + Myristoyl-ACP (n-C14:0ACP) => Acyl carrier protein + 1,2-ditetradecanoyl-sn-glycerol 3-phosphate | cytosol | 2.3.1.51 | - | -
CDP-diacylglycerol synthetase (n-C14:0) | CTP + H+ + 1,2-ditetradecanoyl-sn-glycerol 3-phosphate => CDP-1,2-ditetradecanoylglycerol + Diphosphate | cytosol | 2.7.7.41 | WP_092594983.1 or WP_092596519.1 | -
CDP-Diacylglycerol pyrophostatase (n-C14:0) | CDP-1,2-ditetradecanoylglycerol + H2O => CMP + 2 H+ + 1,2-ditetradecanoyl-sn-glycerol 3-phosphate | cytosol | 3.6.1.26 | - | -
Phosphatidate phosphatase (n-C14:0) | H2O + 1,2-ditetradecanoyl-sn-glycerol 3-phosphate => 1,2-Diacyl-sn-glycerol (ditetradecanoyl, n-C14:0) + Phosphate | cytosol | - | - | -
Diacylglycerol kinase (n-C14:0) | 1,2-Diacyl-sn-glycerol (ditetradecanoyl, n-C14:0) + ATP => ADP + H+ + 1,2-ditetradecanoyl-sn-glycerol 3-phosphate | cytosol | - | WP_092596352.1 | -
Phosphatidylserine syntase (n-C14:0) | CDP-1,2-ditetradecanoylglycerol + L-Serine => CMP + H+ + Phosphatidylserine (ditetradecanoyl, n-C14:0) | cytosol | - | - | -
Phosphatidylserine decarboxylase (n-C14:0) | H+ + Phosphatidylserine (ditetradecanoyl, n-C14:0) => CO2 + Phosphatidylethanolamine (ditetradecanoyl, n-C14:0) | cytosol | - | - | -
Acyl-(acyl carrier protein):phosphate acyltransferase (C14:1) | H+ + Phosphate + Cis-tetradec-7-enoyl-[acyl-carrier protein] (n-C14:1) => Acyl carrier protein + Tetradecanoyl-phosphate (n-C14:1) | cytosol | - | WP_092595337.1 | -
Acyl-phosphate:glycerol-3-phosphate acyltransferase (C14:1) | Glycerol 3-phosphate + Tetradecanoyl-phosphate (n-C14:1) => 1-tetradec-7-enoyl-sn-glycerol 3-phosphate + H+ + Phosphate | cytosol | - | WP_092594858.1 | -
1-tetradec-7-enoyl-sn-glycerol 3-phosphate O-acyltransferase (n-C14:1) | 1-tetradec-7-enoyl-sn-glycerol 3-phosphate + Cis-tetradec-7-enoyl-[acyl-carrier protein] (n-C14:1) => Acyl carrier protein + 1,2-ditetradec-7-enoyl-sn-glycerol 3-phosphate | cytosol | 2.3.1.51 | - | -
CDP-diacylglycerol synthetase (n-C14:1) | CTP + H+ + 1,2-ditetradec-7-enoyl-sn-glycerol 3-phosphate => CDP-1,2-ditetradec-7-enoylglycerol + Diphosphate | cytosol | 2.7.7.41 | WP_092596519.1 | -
Phosphatidylglycerol synthase (n-C14:1) | CDP-1,2-ditetradec-7-enoylglycerol + Glycerol 3-phosphate => CMP + H+ + Phosphatidylglycerophosphate (ditetradec-7-enoyl, n-C14:1) | cytosol | - | - | -
Phosphatidate phosphatase (n-C14:1) | H2O + 1,2-ditetradec-7-enoyl-sn-glycerol 3-phosphate => 1,2-Diacyl-sn-glycerol (ditetradec-7-enoyl, n-C14:1) + Phosphate | cytosol | - | - | -
Diacylglycerol kinase (n-C14:1) | 1,2-Diacyl-sn-glycerol (ditetradec-7-enoyl, n-C14:1) + ATP => ADP + H+ + 1,2-ditetradec-7-enoyl-sn-glycerol 3-phosphate | cytosol | - | WP_092596352.1 | -
Acyl-(acyl carrier protein):phosphate acyltransferase (C16:0) | H+ + Palmitoyl-ACP (n-C16:0ACP) + Phosphate => Acyl carrier protein + Hexadecanoyl-phosphate (n-C16:0) | cytosol | - | WP_092595337.1 | -
Acyl-phosphate:glycerol-3-phosphate acyltransferase (C16:0) | Glycerol 3-phosphate + Hexadecanoyl-phosphate (n-C16:0) => 1-hexadecanoyl-sn-glycerol 3-phosphate + H+ + Phosphate | cytosol | - | WP_092594858.1 | -
1-hexadecanoyl-sn-glycerol 3-phosphate O-acyltransferase (n-C16:0) | 1-hexadecanoyl-sn-glycerol 3-phosphate + Palmitoyl-ACP (n-C16:0ACP) => Acyl carrier protein + 1,2-dihexadecanoyl-sn-glycerol 3-phosphate | cytosol | 2.3.1.51 | WP_092595005.1 | -
CDP-diacylglycerol synthetase (n-C16:0) | CTP + H+ + 1,2-dihexadecanoyl-sn-glycerol 3-phosphate => CDP-1,2-dihexadecanoylglycerol + Diphosphate | cytosol | 2.7.7.41 | WP_092594983.1 or WP_092596519.1 | -
CDPPT160 | CDP-1,2-dihexadecanoylglycerol + Myo-Inositol => CMP + H+ + Phosphatidyl 1D myo inositol | cytosol | - | - | -
Phosphatidylglycerol synthase (n-C16:0) | CDP-1,2-dihexadecanoylglycerol + Glycerol 3-phosphate => CMP + H+ + Phosphatidylglycerophosphate (dihexadecanoyl, n-C16:0) | cytosol | 2.7.8.5 | - | -
Phosphatidylserine syntase (n-C16:0) | CDP-1,2-dihexadecanoylglycerol + L-Serine => CMP + H+ + Phosphatidylserine (dihexadecanoyl, n-C16:0) | cytosol | 2.7.8.8 | - | -
Phosphatidylserine decarboxylase (n-C16:0) | H+ + Phosphatidylserine (dihexadecanoyl, n-C16:0) => CO2 + Phosphatidylethanolamine (dihexadecanoyl, n-C16:0) | cytosol | 4.1.1.65 | - | -
Acyl-(acyl carrier protein):phosphate acyltransferase (C16:1) | H+ + Cis-hexadec-9-enoyl-[acyl-carrier protein] (n-C16:1) + Phosphate => Acyl carrier protein + Hexadecanoyl-phosphate (n-C16:1) | cytosol | - | WP_092595337.1 | -
Acyl-phosphate:glycerol-3-phosphate acyltransferase (C16:1) | Glycerol 3-phosphate + Hexadecanoyl-phosphate (n-C16:1) => 1-hexadec-9-enoyl-sn-glycerol 3-phosphate + H+ + Phosphate | cytosol | - | WP_092594858.1 | -
1-hexadec-7-enoyl-sn-glycerol 3-phosphate O-acyltransferase (n-C16:1) | 1-hexadec-9-enoyl-sn-glycerol 3-phosphate + Cis-hexadec-9-enoyl-[acyl-carrier protein] (n-C16:1) => Acyl carrier protein + 1,2-dihexadec-9-enoyl-sn-glycerol 3-phosphate | cytosol | 2.3.1.51 | WP_092595005.1 | -
CDP-diacylglycerol synthetase (n-C16:1) | CTP + H+ + 1,2-dihexadec-9-enoyl-sn-glycerol 3-phosphate => CDP-1,2-dihexadec-9-enoylglycerol + Diphosphate | cytosol | 2.7.7.41 | WP_092594983.1 or WP_092596519.1 | -
CDP-Diacylglycerol pyrophostatase (n-C16:1) | CDP-1,2-dihexadec-9-enoylglycerol + H2O => CMP + 2 H+ + 1,2-dihexadec-9-enoyl-sn-glycerol 3-phosphate | cytosol | 3.6.1.26 | - | -
Phosphatidate phosphatase (n-C16:1) | H2O + 1,2-dihexadec-9-enoyl-sn-glycerol 3-phosphate => 1,2-Diacyl-sn-glycerol (dihexadec-9-enoyl, n-C16:1) + Phosphate | cytosol | - | - | -
Diacylglycerol kinase (n-C16:1) | 1,2-Diacyl-sn-glycerol (dihexadec-9-enoyl, n-C16:1) + ATP => ADP + H+ + 1,2-dihexadec-9-enoyl-sn-glycerol 3-phosphate | cytosol | - | WP_092596352.1 | -
Acyl-(acyl carrier protein):phosphate acyltransferase (C18:0) | H+ + Octadecanoyl-ACP (n-C18:0ACP) + Phosphate => Acyl carrier protein + Octadecanoyl-phosphate (n-C18:0) | cytosol | - | WP_092595337.1 | -
Acyl-phosphate:glycerol-3-phosphate acyltransferase (C18:0) | Glycerol 3-phosphate + Octadecanoyl-phosphate (n-C18:0) => 1-octadecanoyl-sn-glycerol 3-phosphate + H+ + Phosphate | cytosol | - | WP_092594858.1 | -
1-octadecanoyl-sn-glycerol 3-phosphate O-acyltransferase (n-C18:0) | 1-octadecanoyl-sn-glycerol 3-phosphate + Octadecanoyl-ACP (n-C18:0ACP) => Acyl carrier protein + 1,2-dioctadecanoyl-sn-glycerol 3-phosphate | cytosol | 2.3.1.51 | WP_092595005.1 | -
CDP-diacylglycerol synthetase (n-C18:0) | CTP + H+ + 1,2-dioctadecanoyl-sn-glycerol 3-phosphate => CDP-1,2-dioctadecanoylglycerol + Diphosphate | cytosol | 2.7.7.41 | WP_092594983.1 or WP_092596519.1 | -
Phosphatidylserine syntase (n-C18:0) | CDP-1,2-dioctadecanoylglycerol + L-Serine => CMP + H+ + Phosphatidylserine (dioctadecanoyl, n-C18:0) | cytosol | 2.7.8.8 | - | -
Phosphatidylserine decarboxylase (n-C18:0) | H+ + Phosphatidylserine (dioctadecanoyl, n-C18:0) => CO2 + Phosphatidylethanolamine (dioctadecanoyl, n-C18:0) | cytosol | 4.1.1.65 | - | -
Phosphatidate phosphatase (n-C18:0) | H2O + 1,2-dioctadecanoyl-sn-glycerol 3-phosphate => 1,2-Diacyl-sn-glycerol (dioctadecanoyl, n-C18:0) + Phosphate | cytosol | - | - | -
Diacylglycerol kinase (n-C18:0) | 1,2-Diacyl-sn-glycerol (dioctadecanoyl, n-C18:0) + ATP => ADP + H+ + 1,2-dioctadecanoyl-sn-glycerol 3-phosphate | cytosol | - | WP_092596352.1 | -
Acyl-(acyl carrier protein):phosphate acyltransferase (C18:1) | H+ + Cis-octadec-11-enoyl-[acyl-carrier protein] (n-C18:1) + Phosphate => Acyl carrier protein + Octadecanoyl-phosphate (n-C18:1) | cytosol | - | WP_092595337.1 | -
Acyl-phosphate:glycerol-3-phosphate acyltransferase (C18:1) | Glycerol 3-phosphate + Octadecanoyl-phosphate (n-C18:1) => 1-octadec-11-enoyl-sn-glycerol 3-phosphate + H+ + Phosphate | cytosol | - | WP_092594858.1 | -
1-octadec-7-enoyl-sn-glycerol 3-phosphate O-acyltransferase (n-C18:1) | 1-octadec-11-enoyl-sn-glycerol 3-phosphate + Cis-octadec-11-enoyl-[acyl-carrier protein] (n-C18:1) => Acyl carrier protein + 1,2-dioctadec-11-enoyl-sn-glycerol 3-phosphate | cytosol | 2.3.1.51 | WP_092595005.1 | -
CDP-diacylglycerol synthetase (n-C18:1) | CTP + H+ + 1,2-dioctadec-11-enoyl-sn-glycerol 3-phosphate => CDP-1,2-dioctadec-11-enoylglycerol + Diphosphate | cytosol | 2.7.7.41 | WP_092594983.1 or WP_092596519.1 | -
CDP-Diacylglycerol pyrophostatase (n-C18:1) | CDP-1,2-dioctadec-11-enoylglycerol + H2O => CMP + 2 H+ + 1,2-dioctadec-11-enoyl-sn-glycerol 3-phosphate | cytosol | 3.6.1.26 | - | -
Phosphatidate phosphatase (n-C18:1) | H2O + 1,2-dioctadec-11-enoyl-sn-glycerol 3-phosphate => 1,2-Diacyl-sn-glycerol (dioctadec-11-enoyl, n-C18:1) + Phosphate | cytosol | - | - | -
Diacylglycerol kinase (n-C18:1) | 1,2-Diacyl-sn-glycerol (dioctadec-11-enoyl, n-C18:1) + ATP => ADP + H+ + 1,2-dioctadec-11-enoyl-sn-glycerol 3-phosphate | cytosol | - | WP_092596352.1 | -
Diacylglycerol kinase (n-C16:0) | 1,2-Diacyl-sn-glycerol (dihexadecanoyl, n-C16:0) + ATP => ADP + H+ + 1,2-dihexadecanoyl-sn-glycerol 3-phosphate | cytosol | 2.7.1.107 | WP_092596352.1 | -
Lysophospholipase L2 (2-acylglycerophosphotidate, n-C12:0) | 2-dodecanoyl-sn-glycerol 3-phosphate + H2O => Dodecanoate (n-C12:0) + Glycerol 3-phosphate + 2 H+ | cytosol | 3.1.1.5 | WP_092598284.1 | -
2-acyl-glycerophospho-ethanolamine acyltransferase (n-C12:0) | 2-Acyl-sn-glycero-3-phosphoethanolamine (n-C12:0) + ATP + Dodecanoate (n-C12:0) => AMP + Phosphatidylethanolamine (didodecanoyl, n-C12:0) + Diphosphate | cytosol | - | WP_092596522.1 | -
Glycerol-3-phosphate acyltransferase (C12:0) | Dodecanoyl-ACP (n-C12:0ACP) + Glycerol 3-phosphate => 1-dodecanoyl-sn-glycerol 3-phosphate + Acyl carrier protein | cytosol | 2.3.1.15 | WP_092595337.1 | -
Glycerol-3-phosphate acyltransferase (C14:0) | Glycerol 3-phosphate + Myristoyl-ACP (n-C14:0ACP) => 1-tetradecanoyl-sn-glycerol 3-phosphate + Acyl carrier protein | cytosol | 2.3.1.15 | WP_092595337.1 | -
Glycerol-3-phosphate acyltransferase (C16:0) | Glycerol 3-phosphate + Palmitoyl-ACP (n-C16:0ACP) => 1-hexadecanoyl-sn-glycerol 3-phosphate + Acyl carrier protein | cytosol | 2.3.1.15 | WP_092595337.1 | -
Glycerol-3-phosphate acyltransferase (C16:1) | Glycerol 3-phosphate + Cis-hexadec-9-enoyl-[acyl-carrier protein] (n-C16:1) => 1-hexadec-9-enoyl-sn-glycerol 3-phosphate + Acyl carrier protein | cytosol | 2.3.1.15 | WP_092595337.1 | -
Glycerol-3-phosphate acyltransferase (C18:0) | Glycerol 3-phosphate + Octadecanoyl-ACP (n-C18:0ACP) => 1-octadecanoyl-sn-glycerol 3-phosphate + Acyl carrier protein | cytosol | 2.3.1.15 | WP_092595337.1 | -
Glycerol-3-phosphate acyltransferase (C18:1) | Glycerol 3-phosphate + Cis-octadec-11-enoyl-[acyl-carrier protein] (n-C18:1) => 1-octadec-11-enoyl-sn-glycerol 3-phosphate + Acyl carrier protein | cytosol | 2.3.1.15 | WP_092595337.1 | -
Glycerol-3-phosphate dehydrogenase (NAD) | Glycerol 3-phosphate + NAD+ <=> Dihydroxyacetone phosphate + H+ + NADH | cytosol | 1.1.1.94 | WP_092594662.1 | -
Glycerol 3 phosphate dehydrogenase  menaquinone 7 | Glycerol 3-phosphate + Menaquinone 7 => Dihydroxyacetone phosphate + Menaquinol 7 | cytosol | - | WP_092597332.1 | -
Lysophospholipase L2 (2-acylglycerophosphotidate, n-C14:0) | 2-tetradecanoyl-sn-glycerol 3-phosphate + H2O => Glycerol 3-phosphate + 2 H+ + Tetradecanoate (n-C14:0) | cytosol | 3.1.1.5 | WP_092598284.1 | -
Lysophospholipase L2 (2-acylglycerophosphotidate, n-C16:1) | 2-hexadec-9-enoyl-sn-glycerol 3-phosphate + H2O => Glycerol 3-phosphate + 2 H+ + Hexadecenoate (n-C16:1) | cytosol | - | WP_092598284.1 | -
2-acyl-glycerophospho-ethanolamine acyltransferase (n-C16:1) | 2-Acyl-sn-glycero-3-phosphoethanolamine (n-C16:1) + ATP + Hexadecenoate (n-C16:1) => AMP + Phosphatidylethanolamine (dihexadec-9enoyl, n-C16:1) + Diphosphate | cytosol | - | WP_092596522.1 | -
Lysophospholipase L2 (2-acylglycerophosphotidate, n-C18:1) | 2-octadec-11-enoyl-sn-glycerol 3-phosphate + H2O => Glycerol 3-phosphate + 2 H+ + Octadecenoate (n-C18:1) | cytosol | - | WP_092598284.1 | -
2-acyl-glycerophospho-ethanolamine acyltransferase (n-C18:1) | 2-Acyl-sn-glycero-3-phosphoethanolamine (n-C18:1) + ATP + Octadecenoate (n-C18:1) => AMP + Phosphatidylethanolamine (dioctadec-11-enoyl, n-C18:1) + Diphosphate | cytosol | - | WP_092596522.1 | -
Lysophospholipase L2 (2-acylglycerophosphoethanolamine, n-C14:0) | 2-Acyl-sn-glycero-3-phosphoethanolamine (n-C14:0) + H2O => Sn-Glycero-3-phosphoethanolamine + H+ + Tetradecanoate (n-C14:0) | cytosol | - | WP_092598284.1 | -
Glycerophosphodiester phosphodiesterase (Glycerophosphoethanolamine) | Sn-Glycero-3-phosphoethanolamine + H2O => Ethanolamine + Glycerol 3-phosphate + H+ | cytosol | 3.1.4.46 | WP_092595105.1 or WP_092595221.1 or WP_092597406.1 or WP_092597409.1 | -
Lysophospholipase L2 (2-acylglycerophosphoethanolamine, n-C16:0) | 2-Acyl-sn-glycero-3-phosphoethanolamine (n-C16:0) + H2O => Sn-Glycero-3-phosphoethanolamine + H+ + Hexadecanoate (n-C16:0) | cytosol | 3.1.1.5 | WP_092598284.1 | -
2-acyl-glycerophospho-ethanolamine acyltransferase (n-C16:0) | 2-Acyl-sn-glycero-3-phosphoethanolamine (n-C16:0) + ATP + Hexadecanoate (n-C16:0) => AMP + Phosphatidylethanolamine (dihexadecanoyl, n-C16:0) + Diphosphate | cytosol | 2.3.1.40 | WP_092596522.1 | -
2-acyl-glycerophospho-glycerol acyltransferase (n-C16:0) | 2-Acyl-sn-glycero-3-phosphoglycerol (n-C16:0) + ATP + Hexadecanoate (n-C16:0) => AMP + Phosphatidylglycerol (dihexadecanoyl, n-C16:0) + Diphosphate | cytosol | - | WP_092596522.1 | -
Lysophospholipase L2 (2-acylglycerophosphoethanolamine, n-C18:0) | 2-Acyl-sn-glycero-3-phosphoethanolamine (n-C18:0) + H2O => Sn-Glycero-3-phosphoethanolamine + H+ + Octadecanoate (n-C18:0) | cytosol | 3.1.1.5 | WP_092598284.1 | -
Lysophospholipase L2 (2-acylglycerophosphoglycerol, n-C14:1) | 2-Acyl-sn-glycero-3-phosphoglycerol (n-C14:1) + H2O => Glycerophosphoglycerol + H+ + Tetradecenoate (n-C14:1) | cytosol | - | WP_092598284.1 | -
Glycerophosphodiester phosphodiesterase (Glycerophosphoglycerol) | Glycerophosphoglycerol + H2O => Glycerol + Glycerol 3-phosphate + H+ | cytosol | 3.1.4.46 | WP_092595105.1 or WP_092595221.1 or WP_092597406.1 or WP_092597409.1 | -
2-acyl-glycerophospho-ethanolamine acyltransferase (n-C14:1) | 2-Acyl-sn-glycero-3-phosphoethanolamine (n-C14:1) + ATP + Tetradecenoate (n-C14:1) => AMP + Phosphatidylethanolamine (ditetradec-7-enoyl, n-C14:1) + Diphosphate | cytosol | - | WP_092596522.1 | -
2-acyl-glycerophospho-glycerol acyltransferase (n-C14:1) | 2-Acyl-sn-glycero-3-phosphoglycerol (n-C14:1) + ATP + Tetradecenoate (n-C14:1) => AMP + Phosphatidylglycerol (ditetradec-7-enoyl, n-C14:1) + Diphosphate | cytosol | - | WP_092596522.1 | -
Lysophospholipase L2 (2-acylglycerophosphoglycerol, n-C16:0) | 2-Acyl-sn-glycero-3-phosphoglycerol (n-C16:0) + H2O => Glycerophosphoglycerol + H+ + Hexadecanoate (n-C16:0) | cytosol | - | WP_092598284.1 | -
Phosphatidylglycerol phosphate phosphatase (periplasm, n-C14:1) | H2O + Phosphatidylglycerophosphate (ditetradec-7-enoyl, n-C14:1) => Phosphatidylglycerol (ditetradec-7-enoyl, n-C14:1) + Phosphate | periplasm | - | - | -
Phospholipase A1 (phosphatidylglycerol, n-C14:1) (periplasm) | H2O + Phosphatidylglycerol (ditetradec-7-enoyl, n-C14:1) => 2-Acyl-sn-glycero-3-phosphoglycerol (n-C14:1) + H+ + Tetradecenoate (n-C14:1) | periplasm | - | - | -
Phosphatidylglycerol phosphate phosphatase (periplasm, n-C16:0) | H2O + Phosphatidylglycerophosphate (dihexadecanoyl, n-C16:0) => Phosphatidylglycerol (dihexadecanoyl, n-C16:0) + Phosphate | periplasm | 3.1.3.27 | - | -
Phospholipase A1 (phosphatidylglycerol, n-C16:0) (periplasm) | H2O + Phosphatidylglycerol (dihexadecanoyl, n-C16:0) => 2-Acyl-sn-glycero-3-phosphoglycerol (n-C16:0) + H+ + Hexadecanoate (n-C16:0) | periplasm | - | - | -
Phospholipase A1 (phosphatidate, n-C12:0) (periplasm) | H2O + 1,2-didodecanoyl-sn-glycerol 3-phosphate => 2-dodecanoyl-sn-glycerol 3-phosphate + Dodecanoate (n-C12:0) | periplasm | 3.1.1.32 | - | -
Phospholipase A1 (phosphatidate, n-C14:0) (periplasm) | H2O + 1,2-ditetradecanoyl-sn-glycerol 3-phosphate => 2-tetradecanoyl-sn-glycerol 3-phosphate + Tetradecanoate (n-C14:0) | periplasm | 3.1.1.32 | - | -
Phospholipase A1 (phosphatidate, n-C16:1) (periplasm) | H2O + 1,2-dihexadec-9-enoyl-sn-glycerol 3-phosphate => 2-hexadec-9-enoyl-sn-glycerol 3-phosphate + Hexadecenoate (n-C16:1) | periplasm | - | - | -
Phospholipase A1 (phosphatidate, n-C18:1) (periplasm) | H2O + 1,2-dioctadec-11-enoyl-sn-glycerol 3-phosphate => 2-octadec-11-enoyl-sn-glycerol 3-phosphate + Octadecenoate (n-C18:1) | periplasm | - | - | -
Phospholipase A1 (phosphatidylethanolamine, n-C12:0) (periplasm) | H2O + Phosphatidylethanolamine (didodecanoyl, n-C12:0) => 2-Acyl-sn-glycero-3-phosphoethanolamine (n-C12:0) + Dodecanoate (n-C12:0) + H+ | periplasm | - | - | -
Phospholipase A1 (phosphatidylethanolamine, n-C14:0) (periplasm) | H2O + Phosphatidylethanolamine (ditetradecanoyl, n-C14:0) => 2-Acyl-sn-glycero-3-phosphoethanolamine (n-C14:0) + H+ + Tetradecanoate (n-C14:0) | periplasm | - | - | -
Phospholipase A1 (phosphatidylethanolamine, n-C14:1) (periplasm) | H2O + Phosphatidylethanolamine (ditetradec-7-enoyl, n-C14:1) => 2-Acyl-sn-glycero-3-phosphoethanolamine (n-C14:1) + H+ + Tetradecenoate (n-C14:1) | periplasm | - | - | -
Phospholipase A1 (phosphatidylethanolamine, n-C16:0) (periplasm) | H2O + Phosphatidylethanolamine (dihexadecanoyl, n-C16:0) => 2-Acyl-sn-glycero-3-phosphoethanolamine (n-C16:0) + H+ + Hexadecanoate (n-C16:0) | periplasm | 3.1.1.32 | - | -
Phospholipase A1 (phosphatidylethanolamine, n-C16:1) (periplasm) | H2O + Phosphatidylethanolamine (dihexadec-9enoyl, n-C16:1) => 2-Acyl-sn-glycero-3-phosphoethanolamine (n-C16:1) + H+ + Hexadecenoate (n-C16:1) | periplasm | - | - | -
Phospholipase A1 (phosphatidylethanolamine, n-C18:0) (periplasm) | H2O + Phosphatidylethanolamine (dioctadecanoyl, n-C18:0) => 2-Acyl-sn-glycero-3-phosphoethanolamine (n-C18:0) + H+ + Octadecanoate (n-C18:0) | periplasm | 3.1.1.32 | - | -
Phospholipase A1 (phosphatidylethanolamine, n-C18:1) (periplasm) | H2O + Phosphatidylethanolamine (dioctadec-11-enoyl, n-C18:1) => 2-Acyl-sn-glycero-3-phosphoethanolamine (n-C18:1) + H+ + Octadecenoate (n-C18:1) | periplasm | - | - | -

Genes: WP_092596522.1, WP_092595337.1, WP_092595005.1, WP_092594858.1, WP_092596352.1, WP_092594983.1, WP_092596519.1, WP_092594662.1, WP_092597332.1, WP_092595105.1, WP_092595221.1, WP_092597406.1, WP_092597409.1, WP_092598284.1

Subsystem: Glycerophospholipid metabolism